Organism: Coffea canephora
Source: MapMan bin assignment (PLAZA 5.0)

Genes assigned to this bin (1):
- Cc02_g03610

MapMan bin: Carbohydrate metabolism > starch metabolism > biosynthesis > plastidial phosphoglucomutase
Identifier: 3.2.2.2
Parent bin: Carbohydrate metabolism > starch metabolism > biosynthesis
